One subsystem of AGORA2 Aeromonas hydrophila AH10, a genome-scale metabolic model of Aeromonas hydrophila AH10, version 2.01: 3 reactions and 2 genes.

1. Choline-TMA lyase, EC 4.3.99.4
   Choline => Acetaldehyde + trimethylamine  (cytosol)

2. NADPH protein-disulfide oxidoreductase
   NADP+ + Protein dithiol <=> H+ + NADPH + Protein disulfide  (cytosol)
   Genes: Aeromonas_hydrophila_AH10__.RAST.CDS.3853

3. Peptide-methionine thioredoxin-disulfide S-oxidoreductase
   H2O + Peptide-L-methionine + Oxidized thioredoxin <=> Peptide-L-methionine (R)-S-oxide + Reduced thioredoxin  (cytosol)
   Genes: Aeromonas_hydrophila_AH10__.RAST.CDS.704

Subsystem: Others